Path2Models BMID000000140753: D-Arginine and D-ornithine metabolism
Organism: Aspergillus flavus (strain ATCC 200026 / FGSC A1120 / NRRL 3357 / JCM 12722 / SRRC 167)
3 reactions and 1 gene.
The model assigns no subsystems; reactions are grouped by the KEGG pathway of their KEGG reaction, so a group may be only a fragment of its pathway. Arrows are two-way because the pipeline did not curate directions.

1. D-Ornithine:oxygen oxidoreductase (deaminating) (MNXR1771_i), EC 1.4.3.3
   NH4(+) + 5-amino-2-oxopentanoic acid zwitterion + hydrogen peroxide ⇌ D-ornithinium(1+) + H2O + dioxygen  (intracellular)
   Genes: AFLA_132490

2. D-Arginine:oxygen oxidoreductase (deaminating) (MNXR1435_i), EC 1.4.3.3
   D-argininium(1+) + H2O + dioxygen ⇌ 5-guanidino-2-oxopentanoate + NH4(+) + hydrogen peroxide  (intracellular)
   Genes: AFLA_132490

3. D-Ornithine:2-oxoglutarate aminotransferase (MNXR15056_i), EC 2.6.1.21
   D-ornithinium(1+) + a 2-oxocarboxylate ⇌ 5-amino-2-oxopentanoic acid zwitterion + a D-amino acid  (intracellular)
   Genes: AFLA_132490